Organism: Methylocapsa palsarum. Proteins placed by automatic annotation (unreviewed entries).

Sub-pathway: 2-hydroxy-3-oxobutyl phosphate from D-ribulose 5-phosphate
Step 1 of 1: 3,4-dihydroxy-2-butanone-4-phosphate synthase (EC 4.1.99.12). Genes: ribB (SAMN05444581_102338, A0A1I3X3H8)
  D-ribulose 5-phosphate = (2S)-2-hydroxy-3-oxobutyl phosphate + formate + H(+) [RHEA:18457]

Sub-pathway: 5-amino-6-(D-ribitylamino)uracil from GTP
Step 2 of 4: diaminohydroxyphosphoribosylaminopyrimidine deaminase (EC 3.5.4.26); 5-amino-6-(5-phosphoribosylamino)uracil reductase (EC 1.1.1.193). Genes: SAMN05444581_101370 (A0A1I3W8A0)
  2,5-diamino-6-hydroxy-4-(5-phosphoribosylamino)-pyrimidine + H2O + H(+) = 5-amino-6-(5-phospho-D-ribosylamino)uracil + NH4(+) [RHEA:21868]
  5-amino-6-(5-phospho-D-ribitylamino)uracil + NADP(+) = 5-amino-6-(5-phospho-D-ribosylamino)uracil + NADPH + H(+) [RHEA:17845]

Sub-pathway: riboflavin from 2-hydroxy-3-oxobutyl phosphate and 5-amino-6-(D-ribitylamino)uracil
Step 1 of 2: 6,7-dimethyl-8-ribityllumazine synthase (EC 2.5.1.78). Genes: ribH (SAMN05444581_10549, A0A1I3Y6R3)
  (2S)-2-hydroxy-3-oxobutyl phosphate + 5-amino-6-(D-ribitylamino)uracil = 6,7-dimethyl-8-(1-D-ribityl)lumazine + phosphate + 2 H2O + H(+) [RHEA:26152]

Pathway: riboflavin biosynthesis (cofactor biosynthesis) in Methylocapsa palsarum.
